EMBL GEMs Lactobacillus nodensis DSM 19682 JCM 14932 NBRC 107160: Carbohydrates and related molecules
Organism: Lactobacillus nodensis DSM 19682 JCM 14932 NBRC 107160
9 reactions and 6 genes.
The model file names no subsystems; reactions are grouped by the subsystem or pathway that their identifiers have in BiGG, VMH, KEGG or MetaCyc, so a group may be only a fragment of its pathway.

1. Aldehyde dehydrogenase  aminoacetaldehyde  NAD
   H2O + Nicotinamide adenine dinucleotide + Aminoacetaldehyde → Glycine + H+ + Nicotinamide adenine dinucleotide - reduced  (cytosol)

2. Arabinose reductase, EC 1.1.1.2, 1.1.1.21
   L-Arabinose + H+ + Nicotinamide adenine dinucleotide phosphate - reduced ⇌ Nicotinamide adenine dinucleotide phosphate + L Arabinitol  (cytosol)
   Genes: WP_025023647.1

3. Beta glucosidase  cellobiose, EC 3.2.1.21, 3.2.1.74
   H2O + Cellobiose → 2 D-Glucose  (extracellular space)
   Genes: WP_025023367.1

4. Beta glucosidase  methyl alpha D glucoside, EC 3.2.1.21
   H2O + Alpha Methyl D glucoside → D-Glucose + Methanol  (extracellular space)
   Genes: WP_025023367.1

5. Beta glucosidase, EC 3.2.1.21
   H2O + Beta Methylglucoside → D-Glucose + Methanol  (extracellular space)
   Genes: WP_025023367.1

6. Glyoxalate carboligase, EC 4.1.1.47
   2 Glyoxylate + H+ → CO2 + 2 Hydroxy 3 oxopropanoate  (cytosol)
   Genes: WP_025023794.1

7. 2 hydroxy 3 oxopropionate reductase  NAD, EC 1.1.1, 1.1.1.60
   (R)-Glycerate + Nicotinamide adenine dinucleotide ⇌ H+ + Nicotinamide adenine dinucleotide - reduced + 2 Hydroxy 3 oxopropanoate  (cytosol)
   Genes: WP_025024609.1

8. Maltodextrin glucosidase  dextrin
   2 H2O + Dextrin → 2 D-Glucose  (cytosol)
   Genes: WP_025024517.1

9. B phosphoglucomutase, EC 5.4.2.6
   Beta D glucose 6 phosphate ⇌ Beta D Glucose 1 phosphate  (cytosol)
   Genes: WP_025024510.1

Genes: WP_025023647.1, WP_025023367.1, WP_025023794.1, WP_025024609.1, WP_025024517.1, WP_025024510.1